A KEGG organism pathway
Organism: Ciona intestinalis (yellow sea squirt) (Eukaryotes > Animals > other Chordates > Tunicates)
The steps and any description are KEGG's general ones. This genome's genes are matched to them by orthology.

Reaction sequence 1
1. 1-Phosphatidyl-D-myo-inositol => 1-Phosphatidyl-1D-myo-inositol 4-phosphate. ATP + 1-Phosphatidyl-D-myo-inositol <=> ADP + 1-Phosphatidyl-1D-myo-inositol 4-phosphate (R03361, EC 2.7.1.67). Catalysed by phosphatidylinositol 4-kinase A: 100178675; phosphatidylinositol 4-kinase type 2: 100177113; phosphatidylinositol 4-kinase B: 100177020.
2. 1-Phosphatidyl-1D-myo-inositol 4-phosphate => 1-Phosphatidyl-D-myo-inositol 4,5-bisphosphate. ATP + 1-Phosphatidyl-1D-myo-inositol 4-phosphate <=> ADP + 1-Phosphatidyl-D-myo-inositol 4,5-bisphosphate (R03469, EC 2.7.1.68). Catalysed by 1-phosphatidylinositol-4-phosphate 5-kinase: 100187365; phosphatidylinositol-4-phosphate 5-kinase-like protein 1: 100186167.
3. 1-Phosphatidyl-D-myo-inositol 4,5-bisphosphate => D-myo-Inositol 1,4,5-trisphosphate. 1-Phosphatidyl-D-myo-inositol 4,5-bisphosphate + H2O <=> D-myo-Inositol 1,4,5-trisphosphate + 1,2-Diacyl-sn-glycerol (R03435, EC 3.1.4.11). Catalysed by phosphatidylinositol phospholipase C, gamma-1: 100178711; phosphatidylinositol phospholipase C, delta: 100185660, 100186150; phosphatidylinositol phospholipase C, beta: 100182086, 100186259; phosphatidylinositol phospholipase C, eta: 100182882.
4. D-myo-Inositol 1,4,5-trisphosphate => 1D-myo-Inositol 1,3,4,5-tetrakisphosphate. ATP + D-myo-Inositol 1,4,5-trisphosphate <=> ADP + 1D-myo-Inositol 1,3,4,5-tetrakisphosphate (R03433, EC 2.7.1.127). Catalysed by 1D-myo-inositol-triphosphate 3-kinase: 100182922.

Reaction sequence 2
1. 1D-myo-Inositol 1,3,4,5-tetrakisphosphate => 1D-myo-Inositol 1,3,4-trisphosphate. 1D-myo-Inositol 1,3,4,5-tetrakisphosphate + H2O <=> 1D-myo-Inositol 1,3,4-trisphosphate + Orthophosphate (R03430, EC 3.1.3.56). Catalysed by inositol polyphosphate 5-phosphatase INPP5A: 100178482; inositol polyphosphate 5-phosphatase INPP5J/K: 100175970.
2. 1D-myo-Inositol 1,3,4-trisphosphate => D-myo-Inositol 3,4-bisphosphate. 1D-myo-Inositol 1,3,4-trisphosphate + H2O <=> D-myo-Inositol 3,4-bisphosphate + Orthophosphate (R03427, EC 3.1.3.57). Catalysed by inositol polyphosphate 1-phosphatase: 100182945.
3. D-myo-Inositol 3,4-bisphosphate => 1D-myo-Inositol 3-phosphate. D-myo-Inositol 3,4-bisphosphate + H2O <=> 1D-myo-Inositol 3-phosphate + Orthophosphate (R04372, EC 3.1.3.66). Catalysed by inositol polyphosphate-4-phosphatase: 100180081.
4. 1D-myo-Inositol 3-phosphate => myo-Inositol. 1D-myo-Inositol 3-phosphate + H2O <=> myo-Inositol + Orthophosphate (R01187, EC 3.1.3.25). Catalysed by myo-inositol-1(or 4)-monophosphatase: 100180551.

Reaction sequence 3
1. 1D-myo-Inositol 1,3,4-trisphosphate => 1D-myo-Inositol 1,3,4,6-tetrakisphosphate. ATP + 1D-myo-Inositol 1,3,4-trisphosphate <=> ADP + 1D-myo-Inositol 1,3,4,6-tetrakisphosphate (R03429, EC 2.7.1.159). Catalysed by inositol-1,3,4-trisphosphate 5/6-kinase / inositol-tetrakisphosphate 1-kinase: 100181853.
2. 1D-myo-Inositol 1,3,4,6-tetrakisphosphate => 1D-myo-Inositol 1,3,4,5,6-pentakisphosphate. ATP + 1D-myo-Inositol 1,3,4,6-tetrakisphosphate <=> ADP + 1D-myo-Inositol 1,3,4,5,6-pentakisphosphate (R03478, EC 2.7.1.140). Catalysed by inositol-polyphosphate multikinase: 100181124.
3. 1D-myo-Inositol 1,3,4,5,6-pentakisphosphate => Phytic acid. Phytic acid + ADP <=> 1D-myo-Inositol 1,3,4,5,6-pentakisphosphate + ATP (R05202, EC 2.7.1.158). Catalysed by inositol-pentakisphosphate 2-kinase: 100177443, 100183126.

Further reactions
1-Phosphatidyl-D-myo-inositol => Inositol 1-phosphate. 1-Phosphatidyl-D-myo-inositol + H2O <=> Inositol 1-phosphate + 1,2-Diacyl-sn-glycerol (R03332, EC 3.1.4.11). Catalysed by phosphatidylinositol phospholipase C, gamma-1: 100178711; phosphatidylinositol phospholipase C, delta: 100185660, 100186150; phosphatidylinositol phospholipase C, beta: 100182086, 100186259; phosphatidylinositol phospholipase C, eta: 100182882.
Inositol 1-phosphate => myo-Inositol. Inositol 1-phosphate + H2O <=> myo-Inositol + Orthophosphate (R01185, EC 3.1.3.25). Catalysed by myo-inositol-1(or 4)-monophosphatase: 100180551.
myo-Inositol <=> 2,4,6/3,5-Pentahydroxycyclohexanone. myo-Inositol + NAD+ <=> 2,4,6/3,5-Pentahydroxycyclohexanone + NADH + H+ (R01183, EC 1.1.1.18). Catalysed by myo-inositol 2-dehydrogenase / D-chiro-inositol 1-dehydrogenase: 100178609, 100181790.
3-Oxopropanoate => Acetyl-CoA. 3-Oxopropanoate + CoA + NAD+ <=> Acetyl-CoA + CO2 + NADH + H+ (R00705, EC 1.2.1.18, 1.2.1.27). Catalysed by malonate-semialdehyde dehydrogenase (acetylating) / methylmalonate-semialdehyde dehydrogenase: 100181655.
3-Oxopropanoate => Acetyl-CoA. 3-Oxopropanoate + CoA + NADP+ <=> Acetyl-CoA + CO2 + NADPH + H+ (R00706, EC 1.2.1.18). Catalysed by malonate-semialdehyde dehydrogenase (acetylating) / methylmalonate-semialdehyde dehydrogenase: 100181655.
Glycerone phosphate => D-Glyceraldehyde 3-phosphate. D-Glyceraldehyde 3-phosphate <=> Glycerone phosphate (R01015, EC 5.3.1.1). Catalysed by triosephosphate isomerase (TIM): 100183090.
myo-Inositol => D-Glucuronate. myo-Inositol + Oxygen <=> D-Glucuronate + H2O (R01184, EC 1.13.99.1). Catalysed by inositol oxygenase: 100185699.
myo-Inositol => 1-Phosphatidyl-D-myo-inositol. CDP-diacylglycerol + myo-Inositol <=> CMP + 1-Phosphatidyl-D-myo-inositol (R01802, EC 2.7.8.11). Catalysed by CDP-diacylglycerol--inositol 3-phosphatidyltransferase: 100185166, 100186915.
1-Phosphatidyl-D-myo-inositol => 1-Phosphatidyl-1D-myo-inositol 3-phosphate. ATP + 1-Phosphatidyl-D-myo-inositol <=> ADP + 1-Phosphatidyl-1D-myo-inositol 3-phosphate (R03362, EC 2.7.1.137, 2.7.1.154). Catalysed by phosphatidylinositol 3-kinase: 100182163; phosphatidylinositol-4-phosphate 3-kinase: 100175620.
1-Phosphatidyl-1D-myo-inositol 3-phosphate => 1-Phosphatidyl-D-myo-inositol. 1-Phosphatidyl-1D-myo-inositol 3-phosphate + H2O <=> 1-Phosphatidyl-D-myo-inositol + Orthophosphate (R03363, EC 3.1.3.67). Catalysed by phosphatidylinositol-3,4,5-trisphosphate 3-phosphatase and dual-specificity protein phosphatase PTEN: 100182434.
Phosphatidylinositol-3,4,5-trisphosphate => 1-Phosphatidyl-D-myo-inositol 4,5-bisphosphate. Phosphatidylinositol-3,4,5-trisphosphate + H2O <=> 1-Phosphatidyl-D-myo-inositol 4,5-bisphosphate + Orthophosphate (R04513, EC 3.1.3.67). Catalysed by phosphatidylinositol-3,4,5-trisphosphate 3-phosphatase and dual-specificity protein phosphatase PTEN: 100182434.
1-Phosphatidyl-D-myo-inositol 4,5-bisphosphate => 1-Phosphatidyl-1D-myo-inositol 4-phosphate. 1-Phosphatidyl-D-myo-inositol 4,5-bisphosphate + H2O <=> 1-Phosphatidyl-1D-myo-inositol 4-phosphate + Orthophosphate (R04404, EC 3.1.3.36). Catalysed by inositol polyphosphate 5-phosphatase INPP5B/F: 100177344; inositol polyphosphate 5-phosphatase INPP5E: 100180050; synaptojanin: 100177642.
1-Phosphatidyl-1D-myo-inositol 4-phosphate => 1-Phosphatidyl-1D-myo-inositol 3,4-bisphosphate. ATP + 1-Phosphatidyl-1D-myo-inositol 4-phosphate <=> ADP + 1-Phosphatidyl-1D-myo-inositol 3,4-bisphosphate (R05795, EC 2.7.1.154). Catalysed by phosphatidylinositol-4-phosphate 3-kinase: 100175620.
1-Phosphatidyl-1D-myo-inositol 3,4-bisphosphate => 1-Phosphatidyl-1D-myo-inositol 3-phosphate. 1-Phosphatidyl-1D-myo-inositol 3,4-bisphosphate + H2O <=> 1-Phosphatidyl-1D-myo-inositol 3-phosphate + Orthophosphate (R07299, EC 3.1.3.66). Catalysed by inositol polyphosphate-4-phosphatase: 100180081.
1-Phosphatidyl-1D-myo-inositol 3-phosphate => 1-Phosphatidyl-1D-myo-inositol 3,5-bisphosphate. ATP + 1-Phosphatidyl-1D-myo-inositol 3-phosphate <=> ADP + 1-Phosphatidyl-1D-myo-inositol 3,5-bisphosphate (R05802, EC 2.7.1.150). Catalysed by 1-phosphatidylinositol-3-phosphate 5-kinase: 108949957.
1-Phosphatidyl-1D-myo-inositol 3,5-bisphosphate => 1-Phosphatidyl-1D-myo-inositol 5-phosphate. 1-Phosphatidyl-1D-myo-inositol 3,5-bisphosphate + H2O <=> 1-Phosphatidyl-1D-myo-inositol 5-phosphate + Orthophosphate (R10928, EC 3.1.3.95). Catalysed by myotubularin-related protein 1/2: 100182371; myotubularin-related protein 6/7/8: 100186111; myotubularin-related protein 14: 100186380.
1-Phosphatidyl-1D-myo-inositol 5-phosphate => 1-Phosphatidyl-D-myo-inositol 4,5-bisphosphate. ATP + 1-Phosphatidyl-1D-myo-inositol 5-phosphate <=> ADP + 1-Phosphatidyl-D-myo-inositol 4,5-bisphosphate (R05803, EC 2.7.1.149). Catalysed by 1-phosphatidylinositol-5-phosphate 4-kinase: 100175764.
1-Phosphatidyl-D-myo-inositol 4,5-bisphosphate => Phosphatidylinositol-3,4,5-trisphosphate. ATP + 1-Phosphatidyl-D-myo-inositol 4,5-bisphosphate <=> ADP + Phosphatidylinositol-3,4,5-trisphosphate (R04545, EC 2.7.1.153). Catalysed by phosphatidylinositol-4,5-bisphosphate 3-kinase catalytic subunit alpha/beta/delta: 100180252, 100183611; phosphatidylinositol-4,5-bisphosphate 3-kinase catalytic subunit gamma: 100180112.
Phosphatidylinositol-3,4,5-trisphosphate => 1-Phosphatidyl-1D-myo-inositol 3,4-bisphosphate. Phosphatidylinositol-3,4,5-trisphosphate + H2O <=> 1-Phosphatidyl-1D-myo-inositol 3,4-bisphosphate + Orthophosphate (R09827, EC 3.1.3.36). Catalysed by inositol polyphosphate 5-phosphatase INPP5B/F: 100177344; inositol polyphosphate 5-phosphatase INPP5E: 100180050; synaptojanin: 100177642.
1-Phosphatidyl-1D-myo-inositol 3,5-bisphosphate => 1-Phosphatidyl-1D-myo-inositol 3-phosphate. 1-Phosphatidyl-1D-myo-inositol 3,5-bisphosphate + H2O <=> 1-Phosphatidyl-1D-myo-inositol 3-phosphate + Orthophosphate (R12124, EC 3.1.3.-). Catalysed by phosphatidylinositol 3,5-bisphosphate 5-phosphatase: 100185300.
1-Phosphatidyl-1D-myo-inositol 4-phosphate => 1-Phosphatidyl-D-myo-inositol. 1-Phosphatidyl-1D-myo-inositol 4-phosphate + H2O <=> 1-Phosphatidyl-D-myo-inositol + Orthophosphate (R11680, EC 3.1.3.-). Catalysed by phosphatidylinositol 4-phosphatase: 100182691.
D-myo-Inositol 1,4,5-trisphosphate => 1D-myo-Inositol 1,4-bisphosphate. D-myo-Inositol 1,4,5-trisphosphate + H2O <=> 1D-myo-Inositol 1,4-bisphosphate + Orthophosphate (R03394, EC 3.1.3.56). Catalysed by inositol polyphosphate 5-phosphatase INPP5A: 100178482; inositol polyphosphate 5-phosphatase INPP5J/K: 100175970.
1D-myo-Inositol 1,4-bisphosphate => myo-Inositol 4-phosphate. 1D-myo-Inositol 1,4-bisphosphate + H2O <=> myo-Inositol 4-phosphate + Orthophosphate (R03393, EC 3.1.3.57). Catalysed by inositol polyphosphate 1-phosphatase: 100182945.
myo-Inositol 4-phosphate => myo-Inositol. myo-Inositol 4-phosphate + H2O <=> myo-Inositol + Orthophosphate (R01186, EC 3.1.3.25). Catalysed by myo-inositol-1(or 4)-monophosphatase: 100180551.
D-myo-Inositol 1,4,5-trisphosphate => 1D-myo-Inositol 1,4,5,6-tetrakisphosphate. ATP + D-myo-Inositol 1,4,5-trisphosphate <=> ADP + 1D-myo-Inositol 1,4,5,6-tetrakisphosphate (R05800, EC 2.7.1.151). Catalysed by inositol-polyphosphate multikinase: 100181124.
1D-myo-Inositol 1,4,5,6-tetrakisphosphate => 1D-myo-Inositol 1,3,4,5,6-pentakisphosphate. ATP + 1D-myo-Inositol 1,4,5,6-tetrakisphosphate <=> ADP + 1D-myo-Inositol 1,3,4,5,6-pentakisphosphate (R05801, EC 2.7.1.151). Catalysed by inositol-polyphosphate multikinase: 100181124.
1D-myo-Inositol 1,3,4,5-tetrakisphosphate => D-myo-Inositol 1,4,5-trisphosphate. 1D-myo-Inositol 1,3,4,5-tetrakisphosphate + H2O <=> D-myo-Inositol 1,4,5-trisphosphate + Orthophosphate (R03434, EC 3.1.3.62). Catalysed by multiple inositol-polyphosphate phosphatase / 2,3-bisphosphoglycerate 3-phosphatase: 100185018, 100186130.
1D-myo-Inositol 1,3,4-trisphosphate => 1D-myo-Inositol 1,3,4,5-tetrakisphosphate. ATP + 1D-myo-Inositol 1,3,4-trisphosphate <=> ADP + 1D-myo-Inositol 1,3,4,5-tetrakisphosphate (R03428, EC 2.7.1.159). Catalysed by inositol-1,3,4-trisphosphate 5/6-kinase / inositol-tetrakisphosphate 1-kinase: 100181853.
Phytic acid => 1-Diphosinositol pentakisphosphate. ATP + Phytic acid <=> ADP + 1-Diphosinositol pentakisphosphate (R05799, EC 2.7.4.24). Catalysed by inositol-hexakisphosphate/diphosphoinositol-pentakisphosphate 1-kinase: 100182708.
1-Diphosinositol pentakisphosphate => 1D-myo-Inositol 1,5-bis(diphosphate) 2,3,4,6-tetrakisphosphate. ATP + 1-Diphosinositol pentakisphosphate <=> ADP + 1D-myo-Inositol 1,5-bis(diphosphate) 2,3,4,6-tetrakisphosphate (R10548, EC 2.7.4.21). Catalysed by inositol-hexakisphosphate 5-kinase: 100178434, 100182374, 100182947.
Phytic acid => 5-PP-InsP5. ATP + Phytic acid <=> ADP + 5-PP-InsP5 (R09087, EC 2.7.4.21). Catalysed by inositol-hexakisphosphate 5-kinase: 100178434, 100182374, 100182947.
5-PP-InsP5 => 1D-myo-Inositol 1,5-bis(diphosphate) 2,3,4,6-tetrakisphosphate. ATP + 5-PP-InsP5 <=> ADP + 1D-myo-Inositol 1,5-bis(diphosphate) 2,3,4,6-tetrakisphosphate (R08964, EC 2.7.4.24). Catalysed by inositol-hexakisphosphate/diphosphoinositol-pentakisphosphate 1-kinase: 100182708.
1D-myo-Inositol 3,4,5,6-tetrakisphosphate <=> 1D-myo-Inositol 1,3,4,5,6-pentakisphosphate. ATP + 1D-myo-Inositol 3,4,5,6-tetrakisphosphate <=> ADP + 1D-myo-Inositol 1,3,4,5,6-pentakisphosphate (R03479, EC 2.7.1.134). Catalysed by inositol-1,3,4-trisphosphate 5/6-kinase / inositol-tetrakisphosphate 1-kinase: 100181853.
1D-chiro-Inositol <=> 1-Keto-D-chiro-inositol. 1D-chiro-Inositol + NAD+ <=> 1-Keto-D-chiro-inositol + NADH + H+ (R09951, EC 1.1.1.369). Catalysed by myo-inositol 2-dehydrogenase / D-chiro-inositol 1-dehydrogenase: 100178609, 100181790.

This pathway is Inositol phosphate metabolism - Ciona intestinalis (yellow sea squirt).
KEGG pathway cin00562
Class: Metabolism > Carbohydrate metabolism

Modules complete in this genome
Inositol phosphate metabolism, PI=> PIP2 => Ins(1,4,5)P3 => Ins(1,3,4,5)P4 (M00130)
Inositol phosphate metabolism, Ins(1,3,4,5)P4 => Ins(1,3,4)P3 => myo-inositol (M00131)
Inositol phosphate metabolism, Ins(1,3,4)P3 => phytate (M00132)
